# Enzyme classification > EC_5 isomerases > EC_5.3 intramolecular oxidoreductase

Organism: Dioscorea dumetorum
Source: MapMan bin assignment (PLAZA 5.0)

Genes assigned to this bin (5):
DDU059G0432, DDU151G0004, DDU153G0014, DDU500G0165, DDU550G0047

Identifier: 50.5.3
Parent bin: Enzyme classification > EC_5 isomerases
